A KEGG organism pathway
Organism: Candidatus Planktophila versatilis (Prokaryotes > Bacteria > Actinomycetota > Planktophila)
Projected from a reference pathway through KEGG orthologs, so not all of it need apply to this organism.

Reaction sequence 1:
1. L-Aspartate => 4-Phospho-L-aspartate. ATP + L-Aspartate <=> ADP + 4-Phospho-L-aspartate (R00480, EC 2.7.2.4). Catalysed by aspartate kinase: A1sIA79_06295.
2. 4-Phospho-L-aspartate => L-Aspartate 4-semialdehyde. L-Aspartate 4-semialdehyde + Orthophosphate + NADP+ <=> 4-Phospho-L-aspartate + NADPH + H+ (R02291, EC 1.2.1.11). Catalysed by aspartate-semialdehyde dehydrogenase: A1sIA79_06290.
3. L-Aspartate 4-semialdehyde <=> L-Homoserine. L-Homoserine + NAD+ <=> L-Aspartate 4-semialdehyde + NADH + H+ (R01773, EC 1.1.1.3). Catalysed by homoserine dehydrogenase: A1sIA79_01120. Alternatively: L-Homoserine + NADP+ <=> L-Aspartate 4-semialdehyde + NADPH + H+ (R01775, EC 1.1.1.3). Catalysed by homoserine dehydrogenase: A1sIA79_01120.
4. L-Homoserine => O-Phospho-L-homoserine. ATP + L-Homoserine <=> ADP + O-Phospho-L-homoserine (R01771, EC 2.7.1.39). Catalysed by homoserine kinase: A1sIA79_01130.
5. O-Phospho-L-homoserine => L-Threonine. O-Phospho-L-homoserine + H2O <=> L-Threonine + Orthophosphate (R01466, EC 4.2.3.1). Catalysed by threonine synthase: A1sIA79_01125.

Reaction sequence 2:
1. 3-Phospho-D-glycerate <=> 3-Phosphonooxypyruvate. 3-Phospho-D-glycerate + NAD+ <=> 3-Phosphonooxypyruvate + NADH + H+ (R01513, EC 1.1.1.95). Catalysed by D-3-phosphoglycerate dehydrogenase / 2-oxoglutarate reductase: A1sIA79_04420.
2. 3-Phosphonooxypyruvate <=> O-Phospho-L-serine. O-Phospho-L-serine + 2-Oxoglutarate <=> 3-Phosphonooxypyruvate + L-Glutamate (R04173, EC 2.6.1.52). Catalysed by phosphoserine aminotransferase: A1sIA79_00415.
3. O-Phospho-L-serine => L-Serine. O-Phospho-L-serine + H2O <=> L-Serine + Orthophosphate (R00582, EC 3.1.3.3). Catalysed by phosphoserine phosphatase: A1sIA79_03305.

Reaction sequence 3:
1. Glycine + Lipoylprotein <=> [Protein]-S8-aminomethyldihydrolipoyllysine + CO2 (R03425, EC 1.4.4.2). Catalysed by glycine cleavage system P protein (glycine dehydrogenase): A1sIA79_03165.
2. [Protein]-S8-aminomethyldihydrolipoyllysine + Tetrahydrofolate <=> Dihydrolipoylprotein + 5,10-Methylenetetrahydrofolate + Ammonia (R04125, EC 2.1.2.10). Catalysed by glycine cleavage system T protein (aminomethyltransferase): A1sIA79_03770.
3. Dihydrolipoylprotein => Lipoylprotein. Dihydrolipoylprotein + NAD+ <=> Lipoylprotein + NADH + H+ (R03815, EC 1.8.1.4). Catalysed by dihydrolipoyl dehydrogenase: A1sIA79_03780.
4. From the substrate of step 2: Glycine + Tetrahydrofolate => Ammonia + 5,10-Methylenetetrahydrofolate. Glycine + Tetrahydrofolate + NAD+ <=> 5,10-Methylenetetrahydrofolate + Ammonia + CO2 + NADH + H+ (R01221, EC 1.4.1.27). Catalysed by glycine cleavage system P protein (glycine dehydrogenase): A1sIA79_03165; dihydrolipoyl dehydrogenase: A1sIA79_03780; glycine cleavage system T protein (aminomethyltransferase): A1sIA79_03770; glycine cleavage system H protein: A1sIA79_03140.

Further reactions:
* Glycine <=> L-Serine. 5,10-Methylenetetrahydrofolate + Glycine + H2O <=> Tetrahydrofolate + L-Serine (R00945, EC 2.1.2.1). Catalysed by glycine hydroxymethyltransferase: A1sIA79_01160, A1sIA79_04685.
* Betaine aldehyde => Betaine. Betaine aldehyde + NAD+ + H2O <=> Betaine + NADH + 2 H+ (R02565, EC 1.2.1.8). Catalysed by betaine-aldehyde dehydrogenase: A1sIA79_04350.
* Betaine aldehyde => Betaine. Betaine aldehyde + NADP+ + H2O <=> Betaine + NADPH + 2 H+ (R02566, EC 1.2.1.8). Catalysed by betaine-aldehyde dehydrogenase: A1sIA79_04350.
* L-Threonine <=> Glycine. L-Threonine <=> Glycine + Acetaldehyde (R00751, EC 4.1.2.48). Catalysed by threonine aldolase: A1sIA79_02455.
* Glycine <=> L-Allothreonine. L-Allothreonine <=> Glycine + Acetaldehyde (R06171, EC 4.1.2.48). Catalysed by threonine aldolase: A1sIA79_02455.
* L-Serine => L-Tryptophan. L-Serine + Indoleglycerol phosphate <=> L-Tryptophan + D-Glyceraldehyde 3-phosphate + H2O (R02722, EC 4.2.1.20). Catalysed by tryptophan synthase alpha chain: A1sIA79_02750; tryptophan synthase beta chain: A1sIA79_02745.
* 2-Phospho-D-glycerate <=> 3-Phospho-D-glycerate (R01518, EC 5.4.2.11). Catalysed by 2,3-bisphosphoglycerate-dependent phosphoglycerate mutase: A1sIA79_00325.

The pathway described above: Glycine, serine and threonine metabolism - Candidatus Planktophila versatilis
KEGG pathway pvs00260
Class: Metabolism > Amino acid metabolism

Modules complete in this genome:
* Serine biosynthesis, glycerate-3P => serine (M00020)
* Threonine biosynthesis, aspartate => homoserine => threonine (M00018)
* Glycine cleavage system (M00621)
